Carbohydrates and related molecules in Nocardioides insulae DSM 17944
Subsystem of EMBL GEMs Nocardioides insulae DSM 17944, a genome-scale metabolic model of Nocardioides insulae DSM 17944. It holds 11 reactions and 4 genes.
The model file names no subsystems; reactions are grouped by the subsystem or pathway that their identifiers have in BiGG, VMH, KEGG or MetaCyc, so a group may be only a fragment of its pathway.

1. Aldehyde dehydrogenase  propanal  NAD
   H2O + NAD+ + Propanal -> 2 H+ + NADH + Propionate (n-C3:0)  (cytosol)
   Genes: WP_028659282.1

2. Aldehyde dehydrogenase  aminoacetaldehyde  NAD
   H2O + NAD+ + Aminoacetaldehyde -> Glycine + H+ + NADH  (cytosol)
   Genes: WP_028659282.1

3. Aldehyde dehydrogenase  hexanal  NAD, EC 1.2.1.3, 1.2.1.36, 1.2.1.48
   H2O + NAD+ + Hexanal -> 2 H+ + Hexanoate (n-C6:0) + NADH  (cytosol)
   Genes: WP_028659282.1

4. Arabinose reductase, EC 1.1.1.2, 1.1.1.21
   L-Arabinose + H+ + NADPH <-> NADP+ + L Arabinitol  (cytosol)
   Genes: WP_028660474.1

5. Glucarate dehydratase, EC 4.2.1.40
   D-Glucarate -> H2O + 5 Dehydro 4 deoxy D glucarate  (cytosol)
   Genes: WP_051218136.1

6. 5 dehydro 4 deoxyglucarate aldolase, EC 4.1.2.20
   5 Dehydro 4 deoxy D glucarate -> Pyruvate + 2 Hydroxy 3 oxopropanoate  (cytosol)

7. 2 hydroxy 3 oxopropionate reductase  NAD, EC 1.1.1, 1.1.1.60
   (R)-Glycerate + NAD+ <-> H+ + NADH + 2 Hydroxy 3 oxopropanoate  (cytosol)

8. Glyoxalate carboligase, EC 4.1.1.47
   2 Glyoxylate + H+ -> CO2 + 2 Hydroxy 3 oxopropanoate  (cytosol)
   Genes: WP_028661074.1

9. Gluconokinase, EC 2.7.1.12
   ATP + D Gluconate -> 6-Phospho-D-gluconate + ADP + H+  (cytosol)

10. Methyl cis aconitase
   2-Methylcitrate <-> Methylisocitrate  (cytosol)

11. B phosphoglucomutase, EC 5.4.2.6
   Beta D glucose 6 phosphate <-> Beta D Glucose 1 phosphate  (cytosol)

Genes: WP_028659282.1, WP_028660474.1, WP_051218136.1, WP_028661074.1